Phospholipid metabolism in Nitrosopumilus maritimus SCM1

Class: Lipid metabolism. Proteins placed by automatic annotation (unreviewed entries).

Member: archaetidylinositol phosphate synthase (EC 2.7.8.39). Genes: Nmar_0924 (A9A2A9)
  CDP-2,3-bis-O-(phytanyl)-sn-glycerol + 1D-myo-inositol 3-phosphate = saturated 1-archaetidyl-1D-myo-inositol 3-phosphate + CMP + H(+) [RHEA:36823]
